RNA processing > mRNA sequestration > ribonuclease (TSN)
Solanum tuberosum, MapMan bin assignment (PLAZA 5.0)

Identifier: 16.8.5
Parent bin: RNA processing > mRNA sequestration

Genes assigned to this bin (1):
- LOC102599872 (staphylococcal nuclease domain-containing protein 1)
